Spliceosome - Solea senegalensis (Senegalese sole)
KEGG pathway ssen03040
Organism: Solea senegalensis (Senegalese sole) (Eukaryotes > Animals > Fishes > other Teleostei)
The steps and any description are KEGG's general ones. This genome's genes are matched to them by orthology.
Class: Genetic Information Processing > Transcription

After transcription, eukaryotic mRNA precursors contain protein-coding exons and noncoding introns. In the following splicing, introns are excised and exons are joined by a macromolecular complex, the spliceosome. The standard spliceosome is made up of five small nuclear ribonucleoproteins (snRNPs), U1, U2, U4, U5, and U6 snRNPs, and several spliceosome-associated proteins (SAPs). Spliceosomes are not a simple stable complex, but a dynamic family of particles that assemble on the mRNA precursor and help fold it into a conformation that allows transesterification to proceed. Various spliceosome forms (e.g. A-, B- and C-complexes) have been identified.

Genes:
- hnrpkl (122757982): heterogeneous nuclear ribonucleoprotein K, like isoform X1 [K12886]
- srsf9 (122758089): serine/arginine-rich splicing factor 9 [K21123]
- 122758133: small nuclear ribonucleoprotein Sm D3 [K11088]
- prpf4 (122758260): U4/U6 small nuclear ribonucleoprotein Prp4 [K12662]
- 122758265: splicing factor U2AF 35 kDa subunit [K12836]
- 122758803: ATP-dependent RNA helicase DHX8/PRP22 [K12818; EC 5.6.2.6]
- 122758804: ATP-dependent RNA helicase DHX8/PRP22 [K12818; EC 5.6.2.6]
- sf3b1 (122759116): splicing factor 3B subunit 1 isoform X1 [K12828]
- snu13b (122759351): SNU13 homolog, small nuclear ribonucleoprotein b (U4/U6.U5) [K12845]
- srsf2a (122759615): serine and arginine rich splicing factor 2a isoform X1 [K12891]
- 122759746: U1 spliceosomal RNA [K14276]
- 122759747: U5 spliceosomal RNA [K14279]
- snrpg (122759974): small nuclear ribonucleoprotein G [K11099]
- tra2a (122760164): transformer-2 protein homolog alpha isoform X1 [K12897]
- ddx5 (122760213): probable ATP-dependent RNA helicase DDX5 isoform X1 [K12823; EC 5.6.2.7]
- 122760217: U1 spliceosomal RNA [K14276]
- 122760218: U1 spliceosomal RNA [K14276]
- 122760219: U2 spliceosomal RNA [K14277]
- 122760220: U2 spliceosomal RNA [K14277]
- 122760221: U1 spliceosomal RNA [K14276]
- 122760222: U1 spliceosomal RNA [K14276]
- 122760223: U1 spliceosomal RNA [K14276]
- 122760225: U1 spliceosomal RNA [K14276]
- 122760389: U4 spliceosomal RNA [K14278]
- 122760391: U4 spliceosomal RNA [K14278]
- 122760392: U4 spliceosomal RNA [K14278]
- 122760393: U4 spliceosomal RNA [K14278]
- 122760394: U4 spliceosomal RNA [K14278]
- 122760395: U4 spliceosomal RNA [K14278]
- 122760396: U4 spliceosomal RNA [K14278]
- 122760397: U4 spliceosomal RNA [K14278]
- 122760398: U4 spliceosomal RNA [K14278]
- 122760399: U4 spliceosomal RNA [K14278]
- 122760400: U4 spliceosomal RNA [K14278]
- 122760401: U4 spliceosomal RNA [K14278]
- 122760402: U4 spliceosomal RNA [K14278]
- 122760405: U4 spliceosomal RNA [K14278]
- 122760406: U4 spliceosomal RNA [K14278]
- 122760407: U4 spliceosomal RNA [K14278]
- 122760409: U4 spliceosomal RNA [K14278]
- 122760410: U4 spliceosomal RNA [K14278]
- 122760411: U4 spliceosomal RNA [K14278]
- 122760422: U1 spliceosomal RNA [K14276]
- 122760423: U1 spliceosomal RNA [K14276]
- 122760444: U4 spliceosomal RNA [K14278]
- 122760445: U4 spliceosomal RNA [K14278]
- 122760446: U4 spliceosomal RNA [K14278]
- 122760447: U4 spliceosomal RNA [K14278]
- 122760448: U4 spliceosomal RNA [K14278]
- 122760449: U4 spliceosomal RNA [K14278]
- 122760450: U4 spliceosomal RNA [K14278]
- 122760451: U4 spliceosomal RNA [K14278]
- 122760452: U4 spliceosomal RNA [K14278]
- 122760471: U1 spliceosomal RNA [K14276]
- 122760472: U1 spliceosomal RNA [K14276]
- 122760473: U1 spliceosomal RNA [K14276]
- 122760474: U1 spliceosomal RNA [K14276]
- 122760476: U1 spliceosomal RNA [K14276]
- 122760484: U2 spliceosomal RNA [K14277]
- 122760485: U2 spliceosomal RNA [K14277]
- 122760489: U5 spliceosomal RNA [K14279]
- 122760497: U5 spliceosomal RNA [K14279]
- xab2 (122760715): pre-mRNA-splicing factor SYF1 [K12867]
- 122760733: U4 spliceosomal RNA [K14278]
- 122760932: U6 spliceosomal RNA [K14280]
- 122760933: U6 spliceosomal RNA [K14280]
- 122760934: U6 spliceosomal RNA [K14280]
- 122760935: U6 spliceosomal RNA [K14280]
- 122760937: U6 spliceosomal RNA [K14280]
- 122760938: U6 spliceosomal RNA [K14280]
- 122760939: U6 spliceosomal RNA [K14280]
- 122760940: U6 spliceosomal RNA [K14280]
- lsm8 (122761037): LSM8 homolog, U6 small nuclear RNA associated [K12627]
- ppie (122761249): peptidyl-prolyl cis-trans isomerase E [K09564; EC 5.2.1.8]
- phf5a (122761454): PHD finger-like domain-containing protein 5A [K12834]
- 122761606: U1 spliceosomal RNA [K14276]
- 122761607: U1 spliceosomal RNA [K14276]
- 122761608: U1 spliceosomal RNA [K14276]
- 122761609: U1 spliceosomal RNA [K14276]
- 122761611: U1 spliceosomal RNA [K14276]
- 122761612: U1 spliceosomal RNA [K14276]
- 122761618: U2 spliceosomal RNA [K14277]
- 122761636: U1 spliceosomal RNA [K14276]
- 122761654: heat shock cognate 71 kDa protein-like isoform X1 [K03283]
- 122761677: U1 spliceosomal RNA [K14276]
- 122761682: U1 spliceosomal RNA [K14276]
- 122762049: U1 spliceosomal RNA [K14276]
- 122762118: serine/arginine-rich splicing factor 3 [K12892]
- 122762170: U1 spliceosomal RNA [K14276]
- 122762222: U1 spliceosomal RNA [K14276]
- 122762223: U1 spliceosomal RNA [K14276]
- 122762264: U1 spliceosomal RNA [K14276]
- 122762279: U1 spliceosomal RNA [K14276]
- 122762399: U1 spliceosomal RNA [K14276]
- 122762579: U1 spliceosomal RNA [K14276]
- 122762580: U1 spliceosomal RNA [K14276]
- 122762581: U2 spliceosomal RNA [K14277]
- 122762582: U2 spliceosomal RNA [K14277]
- 122762589: U1 spliceosomal RNA [K14276]
- snrpa1 (122762597): U2 small nuclear ribonucleoprotein A' [K11092]
- 122762689: U1 spliceosomal RNA [K14276]
- 122762792: U1 spliceosomal RNA [K14276]
- 122762795: U2 spliceosomal RNA [K14277]
- 122762796: U2 spliceosomal RNA [K14277]
- 122762797: U1 spliceosomal RNA [K14276]
- 122762798: U1 spliceosomal RNA [K14276]
- 122762799: U1 spliceosomal RNA [K14276]
- 122762800: U1 spliceosomal RNA [K14276]
- 122762920: U1 spliceosomal RNA [K14276]
- 122762939: U1 spliceosomal RNA [K14276]
- 122762940: U1 spliceosomal RNA [K14276]
- 122762941: U1 spliceosomal RNA [K14276]
- 122762945: U2 spliceosomal RNA [K14277]
- 122762961: U1 spliceosomal RNA [K14276]
- 122762962: U1 spliceosomal RNA [K14276]
- 122762963: U1 spliceosomal RNA [K14276]
- 122762964: U1 spliceosomal RNA [K14276]
- 122763039: U1 spliceosomal RNA [K14276]
- 122763040: U1 spliceosomal RNA [K14276]
- 122763041: U1 spliceosomal RNA [K14276]
- 122763084: U1 spliceosomal RNA [K14276]
- 122763085: U1 spliceosomal RNA [K14276]
- 122763086: U1 spliceosomal RNA [K14276]
- 122763090: U2 spliceosomal RNA [K14277]
- 122763109: U1 spliceosomal RNA [K14276]
- 122763110: U1 spliceosomal RNA [K14276]
- 122763111: U1 spliceosomal RNA [K14276]
- 122763112: U1 spliceosomal RNA [K14276]
- 122763113: U2 spliceosomal RNA [K14277]
- 122763137: U1 spliceosomal RNA [K14276]
- 122763138: U1 spliceosomal RNA [K14276]
- 122763139: U1 spliceosomal RNA [K14276]
- 122763141: U1 spliceosomal RNA [K14276]
- 122763145: U2 spliceosomal RNA [K14277]
- 122763174: U1 spliceosomal RNA [K14276]
- 122763175: U1 spliceosomal RNA [K14276]
- 122763176: U1 spliceosomal RNA [K14276]
- 122763187: U1 spliceosomal RNA [K14276]
- 122763188: U1 spliceosomal RNA [K14276]
- 122763189: U1 spliceosomal RNA [K14276]
- 122763191: U2 spliceosomal RNA [K14277]
- 122763193: U2 spliceosomal RNA [K14277]
- 122763208: U1 spliceosomal RNA [K14276]
- 122763209: U1 spliceosomal RNA [K14276]
- 122763225: U1 spliceosomal RNA [K14276]
- 122763226: U1 spliceosomal RNA [K14276]
- 122763227: U1 spliceosomal RNA [K14276]
- 122763228: U1 spliceosomal RNA [K14276]
- 122763229: U1 spliceosomal RNA [K14276]
- 122763256: U1 spliceosomal RNA [K14276]
- 122763257: U1 spliceosomal RNA [K14276]
- 122763258: U1 spliceosomal RNA [K14276]
- 122763272: U1 spliceosomal RNA [K14276]
- 122763281: U1 spliceosomal RNA [K14276]
- 122763282: U1 spliceosomal RNA [K14276]
- 122763284: U1 spliceosomal RNA [K14276]
- 122763285: U1 spliceosomal RNA [K14276]
- 122763294: U1 spliceosomal RNA [K14276]
- 122763305: U1 spliceosomal RNA [K14276]
- 122763306: U1 spliceosomal RNA [K14276]
- 122763307: U1 spliceosomal RNA [K14276]
- 122763308: U1 spliceosomal RNA [K14276]
- 122763309: U1 spliceosomal RNA [K14276]
- 122763328: U1 spliceosomal RNA [K14276]
- 122763329: U1 spliceosomal RNA [K14276]
- 122763330: U1 spliceosomal RNA [K14276]
- 122763331: U1 spliceosomal RNA [K14276]
- 122763347: U1 spliceosomal RNA [K14276]
- 122763348: U1 spliceosomal RNA [K14276]
- 122763349: U1 spliceosomal RNA [K14276]
- 122763371: U1 spliceosomal RNA [K14276]
- 122763372: U1 spliceosomal RNA [K14276]
- 122763378: U1 spliceosomal RNA [K14276]
- 122763379: U1 spliceosomal RNA [K14276]
- 122763380: U1 spliceosomal RNA [K14276]
- 122763381: U1 spliceosomal RNA [K14276]
- 122763383: U1 spliceosomal RNA [K14276]
- 122763384: U1 spliceosomal RNA [K14276]
- 122763388: U2 spliceosomal RNA [K14277]
- 122763399: U1 spliceosomal RNA [K14276]
- 122763404: U1 spliceosomal RNA [K14276]
- 122763425: U1 spliceosomal RNA [K14276]
- 122763427: U2 spliceosomal RNA [K14277]
- 122763434: U1 spliceosomal RNA [K14276]
- 122763435: U1 spliceosomal RNA [K14276]
- 122763439: U1 spliceosomal RNA [K14276]
- 122763440: U1 spliceosomal RNA [K14276]
- 122763441: U1 spliceosomal RNA [K14276]
- 122763442: U1 spliceosomal RNA [K14276]
- 122763444: U2 spliceosomal RNA [K14277]
- 122763445: U2 spliceosomal RNA [K14277]
- 122763446: U2 spliceosomal RNA [K14277]
- 122763448: U5 spliceosomal RNA [K14279]
- 122763464: U1 spliceosomal RNA [K14276]
- 122763470: U1 spliceosomal RNA [K14276]
- 122763482: U1 spliceosomal RNA [K14276]
- 122763483: U1 spliceosomal RNA [K14276]
- 122763484: U1 spliceosomal RNA [K14276]
- 122763485: U1 spliceosomal RNA [K14276]
- 122763497: U1 spliceosomal RNA [K14276]
- 122763498: U1 spliceosomal RNA [K14276]
- 122763499: U1 spliceosomal RNA [K14276]
- 122763500: U1 spliceosomal RNA [K14276]
- 122763504: U2 spliceosomal RNA [K14277]
- 122763513: U1 spliceosomal RNA [K14276]
- 122763514: U1 spliceosomal RNA [K14276]
- 122763516: U1 spliceosomal RNA [K14276]
- 122763534: U1 spliceosomal RNA [K14276]
- 122763536: U2 spliceosomal RNA [K14277]
- 122763542: U1 spliceosomal RNA [K14276]
- 122763546: U1 spliceosomal RNA [K14276]
- 122763547: U1 spliceosomal RNA [K14276]
- 122763548: U1 spliceosomal RNA [K14276]
- 122763549: U1 spliceosomal RNA [K14276]
- 122763569: U1 spliceosomal RNA [K14276]
- 122763571: U1 spliceosomal RNA [K14276]
- 122763575: U1 spliceosomal RNA [K14276]
- 122763576: U1 spliceosomal RNA [K14276]
- 122763577: U1 spliceosomal RNA [K14276]
- 122763584: U2 spliceosomal RNA [K14277]
- 122763595: U1 spliceosomal RNA [K14276]
- 122763597: U1 spliceosomal RNA [K14276]
- 122763598: U1 spliceosomal RNA [K14276]
- 122763599: U1 spliceosomal RNA [K14276]
- 122763603: U2 spliceosomal RNA [K14277]
- 122763615: U1 spliceosomal RNA [K14276]
- 122763616: U1 spliceosomal RNA [K14276]
- 122763627: U1 spliceosomal RNA [K14276]
- 122763634: U1 spliceosomal RNA [K14276]
- 122763635: U1 spliceosomal RNA [K14276]
- 122763642: U1 spliceosomal RNA [K14276]
- 122763643: U1 spliceosomal RNA [K14276]
- 122763650: U1 spliceosomal RNA [K14276]
- 122763652: U1 spliceosomal RNA [K14276]
- 122763660: U1 spliceosomal RNA [K14276]
- 122763662: U1 spliceosomal RNA [K14276]
- 122763663: U1 spliceosomal RNA [K14276]
- 122763664: U1 spliceosomal RNA [K14276]
- 122763665: U1 spliceosomal RNA [K14276]
- 122763689: U2 spliceosomal RNA [K14277]
- 122763694: U1 spliceosomal RNA [K14276]
- 122763695: U1 spliceosomal RNA [K14276]
- 122763697: U1 spliceosomal RNA [K14276]
- 122763702: U1 spliceosomal RNA [K14276]
- 122763705: U1 spliceosomal RNA [K14276]
- 122763707: U1 spliceosomal RNA [K14276]
- 122763708: U1 spliceosomal RNA [K14276]
- 122763709: U1 spliceosomal RNA [K14276]
- 122763711: U2 spliceosomal RNA [K14277]
- 122763724: U1 spliceosomal RNA [K14276]
- 122763725: U1 spliceosomal RNA [K14276]
- 122763729: U2 spliceosomal RNA [K14277]
- 122763735: U1 spliceosomal RNA [K14276]
- 122763736: U1 spliceosomal RNA [K14276]
- 122763737: U2 spliceosomal RNA [K14277]
- 122763743: U1 spliceosomal RNA [K14276]
- 122763745: U1 spliceosomal RNA [K14276]
- 122763746: U1 spliceosomal RNA [K14276]
- 122763747: U1 spliceosomal RNA [K14276]
- 122763748: U1 spliceosomal RNA [K14276]
- 122763752: U2 spliceosomal RNA [K14277]
- 122763761: U1 spliceosomal RNA [K14276]
- 122763762: U1 spliceosomal RNA [K14276]
- 122763763: U1 spliceosomal RNA [K14276]
- 122763773: U5 spliceosomal RNA [K14279]
- 122763777: U1 spliceosomal RNA [K14276]
- 122763778: U1 spliceosomal RNA [K14276]
- 122763779: U1 spliceosomal RNA [K14276]
- 122763782: U2 spliceosomal RNA [K14277]
- 122763788: U5 spliceosomal RNA [K14279]
- 122763799: U1 spliceosomal RNA [K14276]
- 122763800: U1 spliceosomal RNA [K14276]
- 122763876: U1 spliceosomal RNA [K14276]
- 122763877: U1 spliceosomal RNA [K14276]
- 122763892: U5 spliceosomal RNA [K14279]
- 122763894: U1 spliceosomal RNA [K14276]
- 122763899: U1 spliceosomal RNA [K14276]
- 122763925: U1 spliceosomal RNA [K14276]
- 122763926: U1 spliceosomal RNA [K14276]
- 122763940: U1 spliceosomal RNA [K14276]
- 122763941: U1 spliceosomal RNA [K14276]
- 122763942: U1 spliceosomal RNA [K14276]
- 122763943: U1 spliceosomal RNA [K14276]
- 122763963: U1 spliceosomal RNA [K14276]
- 122763964: U1 spliceosomal RNA [K14276]
- 122763988: U1 spliceosomal RNA [K14276]
- 122763989: U1 spliceosomal RNA [K14276]
- 122763990: U1 spliceosomal RNA [K14276]
- 122763991: U1 spliceosomal RNA [K14276]
- 122764087: U1 spliceosomal RNA [K14276]
- 122764088: U1 spliceosomal RNA [K14276]
- 122764089: U1 spliceosomal RNA [K14276]
- 122764090: U1 spliceosomal RNA [K14276]
- 122764091: U1 spliceosomal RNA [K14276]
- 122764092: U1 spliceosomal RNA [K14276]
- 122764093: U1 spliceosomal RNA [K14276]
- 122764094: U1 spliceosomal RNA [K14276]
- 122764095: U1 spliceosomal RNA [K14276]
- 122764097: U1 spliceosomal RNA [K14276]
- 122764098: U1 spliceosomal RNA [K14276]
- 122764099: U1 spliceosomal RNA [K14276]
- 122764102: U2 spliceosomal RNA [K14277]
- 122764103: U2 spliceosomal RNA [K14277]
- 122764104: U2 spliceosomal RNA [K14277]
- 122764105: U2 spliceosomal RNA [K14277]
- 122764106: U1 spliceosomal RNA [K14276]
- 122764107: U1 spliceosomal RNA [K14276]
- 122764108: U1 spliceosomal RNA [K14276]
- rp9 (122764109): retinitis pigmentosa 9 protein [K19604]
- 122764117: U1 spliceosomal RNA [K14276]
- 122764124: U4 spliceosomal RNA [K14278]
- 122764125: U4 spliceosomal RNA [K14278]
- 122764126: U4 spliceosomal RNA [K14278]
- 122764127: U4 spliceosomal RNA [K14278]
- 122764128: U4 spliceosomal RNA [K14278]
- 122764129: U4 spliceosomal RNA [K14278]
- 122764130: U4 spliceosomal RNA [K14278]
- 122764131: U4 spliceosomal RNA [K14278]
- 122764132: U4 spliceosomal RNA [K14278]
- 122764133: U4 spliceosomal RNA [K14278]
- 122764134: U4 spliceosomal RNA [K14278]
- 122764135: U4 spliceosomal RNA [K14278]
- 122764136: U4 spliceosomal RNA [K14278]
- 122764137: U4 spliceosomal RNA [K14278]
- 122764138: U4 spliceosomal RNA [K14278]
- 122764139: U4 spliceosomal RNA [K14278]
- 122764140: U4 spliceosomal RNA [K14278]
- 122764141: U4 spliceosomal RNA [K14278]
- 122764142: U4 spliceosomal RNA [K14278]
- 122764200: U1 spliceosomal RNA [K14276]
- 122764201: U1 spliceosomal RNA [K14276]
- 122764308: U1 spliceosomal RNA [K14276]
- 122764309: U1 spliceosomal RNA [K14276]
- 122764310: U1 spliceosomal RNA [K14276]
- 122764311: U1 spliceosomal RNA [K14276]
- 122764312: U1 spliceosomal RNA [K14276]
- 122764329: U1 spliceosomal RNA [K14276]
- 122764330: U1 spliceosomal RNA [K14276]
- 122764336: U5 spliceosomal RNA [K14279]
- 122764339: U1 spliceosomal RNA [K14276]
- 122764348: U1 spliceosomal RNA [K14276]
- 122764351: U1 spliceosomal RNA [K14276]
- 122764352: U1 spliceosomal RNA [K14276]
- 122764353: U1 spliceosomal RNA [K14276]
- 122764356: U2 spliceosomal RNA [K14277]
- 122764370: U6 spliceosomal RNA [K14280]
- 122764371: U6 spliceosomal RNA [K14280]
- 122764372: U6 spliceosomal RNA [K14280]
- 122764373: U6 spliceosomal RNA [K14280]
- 122764374: U6 spliceosomal RNA [K14280]
- 122764381: U1 spliceosomal RNA [K14276]
- 122764382: U1 spliceosomal RNA [K14276]
- 122764384: U1 spliceosomal RNA [K14276]
- 122764385: U1 spliceosomal RNA [K14276]
- 122764386: U1 spliceosomal RNA [K14276]
- 122764413: U1 spliceosomal RNA [K14276]
- 122764414: U1 spliceosomal RNA [K14276]
- 122764423: U1 spliceosomal RNA [K14276]
- 122764425: U2 spliceosomal RNA [K14277]
- 122764431: U1 spliceosomal RNA [K14276]
- 122764473: U1 spliceosomal RNA [K14276]
- 122764474: U1 spliceosomal RNA [K14276]
- 122764476: U1 spliceosomal RNA [K14276]
- 122764477: U1 spliceosomal RNA [K14276]
- 122764478: U1 spliceosomal RNA [K14276]
- 122764479: U1 spliceosomal RNA [K14276]
- 122764480: U1 spliceosomal RNA [K14276]
- 122764481: U1 spliceosomal RNA [K14276]
- 122764490: U2 spliceosomal RNA [K14277]
- 122764535: U1 spliceosomal RNA [K14276]
- 122764536: U1 spliceosomal RNA [K14276]
- 122764537: U1 spliceosomal RNA [K14276]
- 122764546: U1 spliceosomal RNA [K14276]
- 122764547: U1 spliceosomal RNA [K14276]
- 122764548: U1 spliceosomal RNA [K14276]
- 122764549: U1 spliceosomal RNA [K14276]
- 122764562: U2 spliceosomal RNA [K14277]
- 122764566: U1 spliceosomal RNA [K14276]
- 122764570: U1 spliceosomal RNA [K14276]
- 122764571: U1 spliceosomal RNA [K14276]
- 122764572: U1 spliceosomal RNA [K14276]
- 122764577: U2 spliceosomal RNA [K14277]
- 122764578: U2 spliceosomal RNA [K14277]
- 122764588: U1 spliceosomal RNA [K14276]
- 122764589: U1 spliceosomal RNA [K14276]
- 122764590: U1 spliceosomal RNA [K14276]
- 122764601: U1 spliceosomal RNA [K14276]
- 122764602: U1 spliceosomal RNA [K14276]
- 122764605: U2 spliceosomal RNA [K14277]
- 122764613: U1 spliceosomal RNA [K14276]
- 122764620: U1 spliceosomal RNA [K14276]
- 122764621: U1 spliceosomal RNA [K14276]
- 122764622: U1 spliceosomal RNA [K14276]
- 122764623: U1 spliceosomal RNA [K14276]
- 122764637: U1 spliceosomal RNA [K14276]
- 122764638: U1 spliceosomal RNA [K14276]
- 122764639: U1 spliceosomal RNA [K14276]
- 122764640: U2 spliceosomal RNA [K14277]
- 122764658: U1 spliceosomal RNA [K14276]
- 122764659: U1 spliceosomal RNA [K14276]
- 122764701: U1 spliceosomal RNA [K14276]
- 122764702: U1 spliceosomal RNA [K14276]
- 122764703: U1 spliceosomal RNA [K14276]
- 122764734: U5 spliceosomal RNA [K14279]
- 122764735: U5 spliceosomal RNA [K14279]
- prpf40a (122765293): pre-mRNA-processing factor 40 homolog A isoform X1 [K12821]
- u2af1 (122765451): splicing factor U2AF 35 kDa subunit [K12836]
- tra2b (122765536): transformer-2 protein homolog beta isoform X1 [K12897]
- 122765661: U6 spliceosomal RNA [K14280]
- 122765662: U6 spliceosomal RNA [K14280]
- rbm17 (122765770): splicing factor 45 isoform X1 [K12840]
- dhx15 (122765992): pre-mRNA-splicing factor ATP-dependent RNA helicase DHX15 [K12820; EC 5.6.2.6]
- acin1b (122766139): apoptotic chromatin condensation inducer 1b isoform X1 [K12875]
- sf3b2 (122766459): splicing factor 3B subunit 2 [K12829]
- hnrnpcb (122766631): heterogeneous nuclear ribonucleoprotein C1/C2 [K12884]
- snrpf (122766825): small nuclear ribonucleoprotein F [K11098]
- rbm25b (122767017): RNA-binding protein 25b isoform X1 [K12822]
- snrpc (122767629): U1 small nuclear ribonucleoprotein C [K11095]
- lsm3 (122767705): snRNA-associated Sm-like protein LSm3 [K12622]
- isy1 (122767708): pre-mRNA-splicing factor ISY1 homolog [K12870]
- snrpe (122767997): small nuclear ribonucleoprotein E [K11097]
- sf3a2 (122768021): splicing factor 3A subunit 2 [K12826]
- srsf3a (122768084): serine/arginine-rich splicing factor 3a [K12892]
- snrpb (122768167): small nuclear ribonucleoprotein-associated proteins B and B' [K11086]
- ppil1 (122768217): peptidyl-prolyl cis-trans isomerase-like 1 [K12733; EC 5.2.1.8]
- srsf6b (122768296): serine and arginine rich splicing factor 6b [K12893]
- 122768640: serine/arginine-rich splicing factor 3 [K12892]
- snrnp27 (122769089): U4/U6.U5 small nuclear ribonucleoprotein 27 kDa protein [K12846]
- 122769233: U2-associated protein SR140 [K12842]
- snrnp200 (122769238): U5 small nuclear ribonucleoprotein 200 kDa helicase [K12854; EC 5.6.2.6]
- sf3a1 (122769320): splicing factor 3A subunit 1 [K12825]
- usp39 (122769694): U4/U6.U5 tri-snRNP-associated protein 2 [K12847]
- hnrnpk (122770017): heterogeneous nuclear ribonucleoprotein K [K12886]
- 122770226: U1 spliceosomal RNA [K14276]
- 122770227: U5 spliceosomal RNA [K14279]
- lsm6 (122770443): U6 snRNA-associated Sm-like protein LSm6 [K12625]
- sart1 (122770567): U4/U6.U5 tri-snRNP-associated protein 1 [K11984]
- eif4a3 (122770582): eukaryotic initiation factor 4A-III [K13025; EC 5.6.2.7]
- snrpb2 (122770841): U2 small nuclear ribonucleoprotein B'' [K11094]
- 122770875: poly(U)-binding-splicing factor PUF60 [K12838]
- 122770896: THO complex subunit 4-like isoform X1 [K12881]
- 122771033: ATP-dependent RNA helicase DDX5/DBP2 [K12823; EC 5.6.2.7]
- 122771184: pre-mRNA-splicing factor ATP-dependent RNA helicase DHX15/PRP43 [K12820; EC 5.6.2.6]
- hnrnpca (122771346): heterogeneous nuclear ribonucleoprotein C1/C2 [K12884]
- plrg1 (122771510): pleiotropic regulator 1 isoform X1 [K12862]
- 122771719: U4 spliceosomal RNA [K14278]
- 122771720: U4 spliceosomal RNA [K14278]
- 122771721: U4 spliceosomal RNA [K14278]
- 122771722: U4 spliceosomal RNA [K14278]
- 122771723: U4 spliceosomal RNA [K14278]
- 122771725: U4 spliceosomal RNA [K14278]
- 122771726: U4 spliceosomal RNA [K14278]
- 122771727: U4 spliceosomal RNA [K14278]
- 122771728: U4 spliceosomal RNA [K14278]
- 122771729: U4 spliceosomal RNA [K14278]
- 122771730: U4 spliceosomal RNA [K14278]
- 122771731: U4 spliceosomal RNA [K14278]
- 122771735: U4 spliceosomal RNA [K14278]
- 122771741: U4 spliceosomal RNA [K14278]
- 122771742: U4 spliceosomal RNA [K14278]
- 122771743: U4 spliceosomal RNA [K14278]
- 122771744: U4 spliceosomal RNA [K14278]
- 122771745: U4 spliceosomal RNA [K14278]
- 122771746: U4 spliceosomal RNA [K14278]
- 122771747: U4 spliceosomal RNA [K14278]
- 122771748: U4 spliceosomal RNA [K14278]
- 122771750: U4 spliceosomal RNA [K14278]
- 122771751: U4 spliceosomal RNA [K14278]
- 122771752: U4 spliceosomal RNA [K14278]
- 122771753: U4 spliceosomal RNA [K14278]
- 122771754: U4 spliceosomal RNA [K14278]
- 122771755: U4 spliceosomal RNA [K14278]
- 122771757: U4 spliceosomal RNA [K14278]
- 122771758: U4 spliceosomal RNA [K14278]
- 122771759: U4 spliceosomal RNA [K14278]
- 122771760: U4 spliceosomal RNA [K14278]
- 122771763: U4 spliceosomal RNA [K14278]
- 122771764: U4 spliceosomal RNA [K14278]
- 122771765: U4 spliceosomal RNA [K14278]
- 122771766: U4 spliceosomal RNA [K14278]
- 122771767: U4 spliceosomal RNA [K14278]
- 122771768: U4 spliceosomal RNA [K14278]
- 122771769: U4 spliceosomal RNA [K14278]
- 122771770: U4 spliceosomal RNA [K14278]
- 122771771: U4 spliceosomal RNA [K14278]
- 122771772: U4 spliceosomal RNA [K14278]
- 122771774: U4 spliceosomal RNA [K14278]
- 122771775: U4 spliceosomal RNA [K14278]
- 122771776: U4 spliceosomal RNA [K14278]
- 122771777: U4 spliceosomal RNA [K14278]
- 122771779: U4 spliceosomal RNA [K14278]
- 122771780: U4 spliceosomal RNA [K14278]
- 122771781: U4 spliceosomal RNA [K14278]
- 122771782: U4 spliceosomal RNA [K14278]
- 122771783: U4 spliceosomal RNA [K14278]
- 122771784: U4 spliceosomal RNA [K14278]
- 122771786: U4 spliceosomal RNA [K14278]
- 122771787: U4 spliceosomal RNA [K14278]
- 122771788: U4 spliceosomal RNA [K14278]
- 122771789: U4 spliceosomal RNA [K14278]
- 122771790: U4 spliceosomal RNA [K14278]
- dhx38 (122772080): pre-mRNA-splicing factor ATP-dependent RNA helicase PRP16 [K12815; EC 5.6.2.6]
- snrpd2 (122773056): small nuclear ribonucleoprotein Sm D2 [K11096]
- taf15 (122773397): TATA-binding protein-associated factor 2N isoform X1 [K13098]
- prpf8 (122773399): pre-mRNA-processing-splicing factor 8 [K12856]
- snrpa (122773455): U1 small nuclear ribonucleoprotein A [K11091]
- srsf7a (122773588): serine and arginine rich splicing factor 7a isoform X1 [K12896]
- srsf1a (122773765): serine/arginine-rich splicing factor 1A [K12890]
- 122773775: apoptotic chromatin condensation inducer in the nucleus-like isoform X1 [K12875]
- acin1a (122773856): calponin homology domain-containing protein DDB_G0272472 isoform X1 [K12875]
- 122774034: U1 spliceosomal RNA [K14276]
- 122774035: U1 spliceosomal RNA [K14276]
- 122774036: U1 spliceosomal RNA [K14276]
- 122774037: U1 spliceosomal RNA [K14276]
- 122774039: U1 spliceosomal RNA [K14276]
- 122774040: U1 spliceosomal RNA [K14276]
- 122774041: U1 spliceosomal RNA [K14276]
- 122774042: U1 spliceosomal RNA [K14276]
- 122774043: U1 spliceosomal RNA [K14276]
- 122774045: U2 spliceosomal RNA [K14277]
- 122774046: U1 spliceosomal RNA [K14276]
- 122774047: U2 spliceosomal RNA [K14277]
- 122774048: U2 spliceosomal RNA [K14277]
- 122774058: U1 spliceosomal RNA [K14276]
- 122774059: U1 spliceosomal RNA [K14276]
- 122774060: U1 spliceosomal RNA [K14276]
- rbm8a (122774215): RNA-binding protein 8A [K12876]
- srsf10a (122774509): serine/arginine-rich splicing factor 10 [K12900]
- prpf31 (122774532): U4/U6 small nuclear ribonucleoprotein Prp31 [K12844]
- hsc70 (122774548): heat shock cognate 71 kDa protein [K03283]
- dhx16 (122774588): pre-mRNA-splicing factor ATP-dependent RNA helicase DHX16 isoform X1 [K12813; EC 5.6.2.6]
- 122774618: splicing factor U2AF 65 kDa subunit [K12837]
- lsm5 (122775128): U6 snRNA-associated Sm-like protein LSm5 [K12624]
- ccdc12 (122775151): coiled-coil domain-containing protein 12 [K12871]
- prpf38b (122775173): pre-mRNA-splicing factor 38B [K12850]
- prpf3 (122775209): U4/U6 small nuclear ribonucleoprotein Prp3 [K12843]
- 122775309: U1 spliceosomal RNA [K14276]
- 122775321: U1 spliceosomal RNA [K14276]
- 122775322: U2 spliceosomal RNA [K14277]
- 122775323: U2 spliceosomal RNA [K14277]
- sf3b3 (122775681): splicing factor 3B subunit 3 [K12830]
- 122776236: transcription elongation regulator 1 [K12824]
- puf60a (122776261): poly(U)-binding-splicing factor PUF60a isoform X1 [K12838]
- prpf18 (122776285): pre-mRNA-splicing factor 18 isoform X1 [K12817]
- 122776555: U1 spliceosomal RNA [K14276]
- 122776792: small nuclear ribonucleoprotein G-like [K11099]
- syf2 (122776798): pre-mRNA-splicing factor syf2 isoform X1 [K12868]
- hnrnpa1b (122776975): heterogeneous nuclear ribonucleoprotein A1b isoform X1 [K12741]
- ddx23 (122777046): probable ATP-dependent RNA helicase DDX23 [K12858; EC 5.6.2.7]
- 122777177: serine/arginine-rich splicing factor 4/5/6 [K12893]
- ctnnbl1 (122777489): beta-catenin-like protein 1 [K12864]
- prpf6 (122777498): pre-mRNA-processing factor 6 [K12855]
- bcas2 (122777501): pre-mRNA-splicing factor SPF27 [K12861]
- pqbp1 (122777522): polyglutamine-binding protein 1 [K12865]
- ppih (122777774): peptidyl-prolyl cis-trans isomerase H [K09567; EC 5.2.1.8]
- 122777906: U4 spliceosomal RNA [K14278]
- 122777914: U4 spliceosomal RNA [K14278]
- 122777915: U4 spliceosomal RNA [K14278]
- 122777916: U5 spliceosomal RNA [K14279]
- 122777917: U5 spliceosomal RNA [K14279]
- rbmx (122778159): RNA-binding motif protein, X chromosome isoform X1 [K12885]
- prpf19 (122778433): pre-mRNA-processing factor 19 [K10599; EC 2.3.2.27]
- thoc3 (122778570): THO complex subunit 3 [K12880]
- ncbp1 (122778712): nuclear cap-binding protein subunit 1 [K12882]
- slu7 (122778830): pre-mRNA-splicing factor SLU7 [K12819]
- rbm22 (122778874): pre-mRNA-splicing factor RBM22 [K12872]
- 122779003: U5 spliceosomal RNA [K14279]
- 122779196: heat shock cognate 71 kDa protein-like [K03283]
- cwc15 (122779204): protein CWC15 homolog [K12863]
- 122779205: heat shock cognate 70 kDa protein [K03283]
- zmat2 (122779249): zinc finger matrin-type protein 2 [K12848]
- zgc:163098 (122779338): U2 snRNP-associated SURP motif-containing protein [K12842]
- thoc2 (122779371): THO complex subunit 2 isoform X1 [K12879]
- ddx46 (122779510): probable ATP-dependent RNA helicase DDX46 [K12811; EC 5.6.2.7]
- 122779708: heat shock cognate 71 kDa protein-like [K03283]
- srsf1b (122779887): serine/arginine-rich splicing factor 1B [K12890]
- 122779896: transcription elongation regulator 1 [K12824]
- magoh (122780336): protein mago nashi homolog [K12877]
- ncbp2 (122780406): nuclear cap-binding protein subunit 2 [K12883]
- lsm4 (122780412): U6 snRNA-associated Sm-like protein LSm4 [K12623]
- lsm2 (122780444): smx5 [K12621]
- hnrnpm (122780805): heterogeneous nuclear ribonucleoprotein M isoform X1 [K12887]
- lsm7 (122780955): U6 snRNA-associated Sm-like protein LSm7 [K12626]
- cherp (122780963): calcium homeostasis endoplasmic reticulum protein [K12841]
- prpf38a (122781008): pre-mRNA-splicing factor 38A [K12849]
- thoc1 (122781128): THO complex subunit 1 [K12878]
- cdc5l (122781779): cell division cycle 5-like protein [K12860]
- sf3b5 (122781980): splicing factor 3B subunit 5 [K12832]
- smndc1 (122782284): survival of motor neuron-related-splicing factor 30 [K12839]
- 122782709: U6 spliceosomal RNA [K14280]
- 122782710: transformer-2 protein [K12897]
- rbm25a (122782805): RNA-binding protein 25 isoform X1 [K12822]
- aqr (122782838): RNA helicase aquarius [K12874]
- srsf5a (122783494): serine and arginine rich splicing factor 5a [K12893]
- 122783695: heat shock 70 kDa protein [K03283]
- hnrnpub (122783942): heterogeneous nuclear ribonucleoprotein Ub [K12888]
- cdc40 (122784136): pre-mRNA-processing factor 17 [K12816]
- srsf5b (122784173): serine and arginine rich splicing factor 5b [K12893]
- crnkl1 (122784262): crooked neck-like protein 1 [K12869]
- sf3b6 (122784391): splicing factor 3B subunit 6 [K12833]
- snw1 (122784487): SNW domain-containing protein 1 [K06063]
- 122784614: U1 spliceosomal RNA [K14276]
- 122784615: U2 spliceosomal RNA [K14277]
- 122784616: U2 spliceosomal RNA [K14277]
- 122784637: U1 spliceosomal RNA [K14276]
- 122784821: heat shock 70 kDa protein 1 [K03283]
- ddx42 (122784974): ATP-dependent RNA helicase DDX42 [K12835; EC 5.6.2.7]
- bud31 (122785177): protein BUD31 homolog [K12873]
- fus (122785313): RNA-binding protein FUS [K13098]
- 122785314: heat shock 70 kDa protein 1-like [K03283]
- snrnp70 (122785473): U1 small nuclear ribonucleoprotein 70 kDa [K11093]
- eftud2 (122785625): 116 kDa U5 small nuclear ribonucleoprotein component [K12852]
- alyref (122785788): THO complex subunit 4 isoform X1 [K12881]
- wbp11 (122785834): WW domain-binding protein 11 [K12866]
- 122785923: splicing factor U2AF 65 kDa subunit [K12837]
- 122785935: U6 spliceosomal RNA [K14280]
- 122785944: U6 spliceosomal RNA [K14280]
- 122785945: U6 spliceosomal RNA [K14280]
- 122785946: U6 spliceosomal RNA [K14280]
- sf3b4 (122786042): splicing factor 3B subunit 4 [K12831]
- snrpd1 (122786046): small nuclear ribonucleoprotein Sm D1 [K11087]
- srsf4 (122786224): serine/arginine-rich splicing factor 4 [K12893]
- snrnp40 (122786640): U5 small nuclear ribonucleoprotein 40 kDa protein [K12857]
- hnrnpa3 (122786686): heterogeneous nuclear ribonucleoprotein A3 [K12741]
- 122786702: serine/arginine-rich splicing factor 10 [K12900]
- txnl4a (122786878): thioredoxin-like protein 4A [K12859]
- sf3a3 (122786954): splicing factor 3A subunit 3 [K12827]
- 122786957: U6 spliceosomal RNA [K14280]
- 122786958: U6 spliceosomal RNA [K14280]
- 122786959: U6 spliceosomal RNA [K14280]
- 122786960: U6 spliceosomal RNA [K14280]
- 122786961: U6 spliceosomal RNA [K14280]
- 122786962: U6 spliceosomal RNA [K14280]
- 122786963: U6 spliceosomal RNA [K14280]
- 122786964: U6 spliceosomal RNA [K14280]
- 122786986: U6 spliceosomal RNA [K14280]
- 122786987: U6 spliceosomal RNA [K14280]
